Gluconeogenesis in Methylovirgula ligni

Class: Carbohydrate biosynthesis. Proteins placed by automatic annotation (unreviewed entries).

Member: glucose-6-phosphate isomerase (EC 5.3.1.9). Genes: pgi (DES32_2792, A0A3D9YS38)
  alpha-D-glucose 6-phosphate = beta-D-fructose 6-phosphate [RHEA:11816]
Member: triose-phosphate isomerase (EC 5.3.1.1). Genes: tpiA (DES32_1826, A0A3D9YZI7)
  D-glyceraldehyde 3-phosphate = dihydroxyacetone phosphate [RHEA:18585]
Member: phosphoenolpyruvate carboxykinase (ATP) (EC 4.1.1.49). Genes: pckA (DES32_0006, A0A3D9Z150)
  oxaloacetate + ATP = phosphoenolpyruvate + ADP + CO2 [RHEA:18617]
Member: pyruvate carboxylase (EC 6.4.1.1). Genes: DES32_1160 (A0A3D9YY08)
  hydrogencarbonate + pyruvate + ATP = oxaloacetate + ADP + phosphate + H(+) [RHEA:20844]
